MapMan bin: Amino acid metabolism > degradation > branched-chain amino acid > acyl-CoA dehydrogenase oxidation > ETF electron transfer flavoprotein heterodimer > subunit beta
Species: Beta vulgaris
Database: MapMan bin assignment (PLAZA 5.0)
Identifier: 4.2.7.8.1.2
Parent bin: Amino acid metabolism > degradation > branched-chain amino acid > acyl-CoA dehydrogenase oxidation > ETF electron transfer flavoprotein heterodimer

Genes assigned to this bin (1):
- EL10Ac3g05029
